Photosynthesis > photophosphorylation > chlororespiration > NADH dehydrogenase-like (NDH) complex > assembly and maintenance > assembly factor (CRR9)
Trifolium pratense, MapMan bin assignment (PLAZA 5.0)

Identifier: 1.1.8.1.6.10
Parent bin: Photosynthesis > photophosphorylation > chlororespiration > NADH dehydrogenase-like (NDH) complex > assembly and maintenance

Genes assigned to this bin (1):
- TPR.G36752
